Adenosylcobalamin biosynthesis in Martinezella lusitana

Class: Cofactor biosynthesis. Proteins placed by automatic annotation (unreviewed entries).

Sub-pathway: cob(II)yrinate a,c-diamide from precorrin-2 (aerobic route)
Step 9 of 10: hydrogenobyrinic acid a,c-diamide synthase (glutamine-hydrolyzing) (EC 6.3.5.9). Genes: cobB (GA0061101_10618, A0A1C3VQQ8), cobB (GR212_16045, A0A6L9U9U2), cobB (GGD46_002379, A0A7X0IQP0)
  hydrogenobyrinate + 2 L-glutamine + 2 ATP + 2 H2O = hydrogenobyrinate a,c-diamide + 2 L-glutamate + 2 ADP + 2 phosphate + 2 H(+) [RHEA:12544]

Sub-pathway: adenosylcobalamin from cob(II)yrinate a,c-diamide
Step 2 of 7: corrinoid adenosyltransferase (EC 2.5.1.17). Genes: GA0061101_10625 (A0A1C3VQK8), GR212_34970 (A0A6L9UKT5)
  2 cob(II)yrinate a,c diamide + reduced [electron-transfer flavoprotein] + 2 ATP = 2 adenosylcob(III)yrinate a,c-diamide + 2 triphosphate + oxidized [electron-transfer flavoprotein] + 3 H(+) [RHEA:11528]
  2 cob(II)alamin + reduced [electron-transfer flavoprotein] + 2 ATP = 2 adenosylcob(III)alamin + 2 triphosphate + oxidized [electron-transfer flavoprotein] + 3 H(+) [RHEA:28671]
Step 2 of 7: corrinoid adenosyltransferase (EC 2.5.1.17). Genes: GA0061101_102556 (A0A1C3UKI9), cobO (GR212_16080, A0A6L9U6R1), GGD46_005714 (A0A7X0IWD6), GGD46_002372 (A0A7X0MBS6)
  2 cob(II)alamin + reduced [electron-transfer flavoprotein] + 2 ATP = 2 adenosylcob(III)alamin + 2 triphosphate + oxidized [electron-transfer flavoprotein] + 3 H(+) [RHEA:28671]
  2 cob(II)yrinate a,c diamide + reduced [electron-transfer flavoprotein] + 2 ATP = 2 adenosylcob(III)yrinate a,c-diamide + 2 triphosphate + oxidized [electron-transfer flavoprotein] + 3 H(+) [RHEA:11528]
Step 5 of 7: adenosylcobinamide-phosphate guanylyltransferase (EC 2.7.7.62); adenosylcobinamide kinase (EC 2.7.1.156). Genes: GA0061101_10629 (A0A1C3VQ34)
  adenosylcob(III)inamide phosphate + GTP + H(+) = adenosylcob(III)inamide-GDP + diphosphate [RHEA:22712]
  adenosylcob(III)inamide + GTP = adenosylcob(III)inamide phosphate + GDP + H(+) [RHEA:15765]
  adenosylcob(III)inamide + ATP = adenosylcob(III)inamide phosphate + ADP + H(+) [RHEA:15769]
Step 5 of 7: adenosylcobinamide-phosphate guanylyltransferase (EC 2.7.7.62); adenosylcobinamide kinase (EC 2.7.1.156). Genes: cobU (GR212_16100, A0A6L9U5A1), GGD46_002368 (A0A7X0IQ43)
  adenosylcob(III)inamide phosphate + GTP + H(+) = adenosylcob(III)inamide-GDP + diphosphate [RHEA:22712]
  adenosylcob(III)inamide + ATP = adenosylcob(III)inamide phosphate + ADP + H(+) [RHEA:15769]
  adenosylcob(III)inamide + GTP = adenosylcob(III)inamide phosphate + GDP + H(+) [RHEA:15765]
Step 7 of 7: adenosylcobinamide-GDP ribazoletransferase (EC 2.7.8.26). Genes: cobS (GA0061101_105553, A0A1C3VME5), cobS (GGD46_002418, A0A7X0MDM5)
  alpha-ribazole + adenosylcob(III)inamide-GDP = adenosylcob(III)alamin + GMP + H(+) [RHEA:16049]
  alpha-ribazole 5'-phosphate + adenosylcob(III)inamide-GDP = adenosylcob(III)alamin 5'-phosphate + GMP + H(+) [RHEA:23560]
Step 7 of 7: adenosylcobinamide-GDP ribazoletransferase (EC 2.7.8.26). Genes: cobS (GR212_15085, A0A6L9U9E0)
  alpha-ribazole 5'-phosphate + adenosylcob(III)inamide-GDP = adenosylcob(III)alamin 5'-phosphate + GMP + H(+) [RHEA:23560]
  alpha-ribazole + adenosylcob(III)inamide-GDP = adenosylcob(III)alamin + GMP + H(+) [RHEA:16049]

Not placed at a step:
Member: threonine-phosphate decarboxylase (EC 4.1.1.81). Genes: GA0061101_10617 (A0A1C3VQF0), GR212_16040 (A0A6L9U6H3), GGD46_002380 (A0A7X0IQ47)
  O-phospho-L-threonine + H(+) = (R)-1-aminopropan-2-yl phosphate + CO2 [RHEA:11492]
Other members. Genes: GA0061101_104345 (A0A1C3V7G0), GA0061101_104348 (A0A1C3V7K8), GA0061101_104347 (A0A1C3V7P1), GA0061101_104346 (A0A1C3V7T1), GA0061101_104349 (A0A1C3V7U7), GA0061101_104350 (A0A1C3V7Z2), cobD (GA0061101_10616, A0A1C3VQ11), cobQ (GA0061101_10631, A0A1C3VQ25), cobQ (GR212_16110, A0A6L9U581), cobD (GR212_16035, A0A6L9UAE6), GR212_24210 (A0A6L9UBE0), GR212_24220 (A0A6L9UBK6), GR212_24205 (A0A6L9UDH1), cbiE (GR212_24200, A0A6L9UEU3), cobM (GR212_24195, A0A6L9UEV8), GR212_24215 (A0A6L9UFA0), GGD46_001737 (A0A7X0INX9), GGD46_001736 (A0A7X0INY2), GGD46_001738 (A0A7X0IP19), cobQ (GGD46_002366, A0A7X0ISY8), cobD (GGD46_002381, A0A7X0ISZ9), GGD46_001740 (A0A7X0MB69), GGD46_001739 (A0A7X0MBK7), GGD46_001741 (A0A7X0MCZ6)
